Pathway: Tetracycline biosynthesis - Streptomyces pristinaespiralis
KEGG pathway spri00253
Organism: Streptomyces pristinaespiralis (Prokaryotes > Bacteria > Actinomycetota > Streptomyces)
The steps and any description are KEGG's general ones. This genome's genes are matched to them by orthology.
Class: Metabolism > Metabolism of terpenoids and polyketides

Reactions
Pretetramid => 6-Methylpretetramide. S-Adenosyl-L-methionine + Pretetramid <=> S-Adenosyl-L-homocysteine + 6-Methylpretetramide (R09189, EC 2.1.1.-). Catalysed by C-methyltransferase: SPRI_1902.
6-Methylpretetramide => 4-Hydroxy-6-methylpretetramide. 6-Methylpretetramide + NADPH + Oxygen + H+ <=> 4-Hydroxy-6-methylpretetramide + NADP+ + H2O (R05463, EC 1.14.13.232). Catalysed by 6-methylpretetramide 4-monooxygenase: SPRI_0276, SPRI_7077.
4-Hydroxy-6-methylpretetramide => 4-Keto-anhydrotetracycline. 4-Hydroxy-6-methylpretetramide + NADPH + Oxygen + H+ <=> 4-Keto-anhydrotetracycline + NADP+ + H2O (R05462, EC 1.14.13.233). Catalysed by 6-methylpretetramide 4-monooxygenase / 4-hydroxy-6-methylpretetramide 12a-monooxygenase: SPRI_0201, SPRI_7152.
6-Methylpretetramide => 4-Keto-anhydrotetracycline. 6-Methylpretetramide + 2 NADPH + 2 H+ + 2 Oxygen <=> 4-Keto-anhydrotetracycline + 2 NADP+ + 2 H2O (R09190, EC 1.14.13.232, 1.14.13.233). Catalysed by 6-methylpretetramide 4-monooxygenase / 4-hydroxy-6-methylpretetramide 12a-monooxygenase: SPRI_0201, SPRI_7152.
Malonyl-CoA + Malonamoyl-[acyl-carrier protein] => 18-Carbamoyl-3,5,7,9,11,13,15,17-octaoxooctadecanoyl-[acp]. Malonamoyl-[acyl-carrier protein] + 8 Malonyl-CoA <=> 18-Carbamoyl-3,5,7,9,11,13,15,17-octaoxooctadecanoyl-[acp] + 8 CO2 + 8 CoA (R11516, EC 2.3.1.260). Catalysed by minimal PKS ketosynthase (KS/KS alpha): SPRI_0266, SPRI_0280, SPRI_7073, SPRI_7087; minimal PKS chain-length factor (CLF/KS beta): SPRI_0267, SPRI_0278, SPRI_7075, SPRI_7086; minimal PKS acyl carrier protein: SPRI_0265, SPRI_0277, SPRI_7076, SPRI_7088.
18-Carbamoyl-3,5,7,9,11,13,15,17-octaoxooctadecanoyl-[acp] => C-9 Reduced nonaketamide. 18-Carbamoyl-3,5,7,9,11,13,15,17-octaoxooctadecanoyl-[acp] + NADPH + H+ <=> C-9 Reduced nonaketamide + NADP+ (R06642, EC 1.1.1.-). Catalysed by ketoreductase: SPRI_0200, SPRI_0260, SPRI_7093, SPRI_7153.

Modules complete in this genome
Type II polyketide backbone biosynthesis, acyl-CoA + malonyl-CoA => polyketide (M00778)
